One subsystem of EMBL GEMs Virgibacillus alimentarius J18T, a genome-scale metabolic model of Virgibacillus alimentarius J18T: 4 reactions and 5 genes.
The model file names no subsystems; reactions are grouped by the subsystem or pathway that their identifiers have in BiGG, VMH, KEGG or MetaCyc, so a group may be only a fragment of its pathway.

1. L-alanine dehydrogenase, EC 1.4.1.1
   L-Alanine + H2O + NAD+ -> H+ + NADH + Ammonium + Pyruvate  (cytosol)
   Genes: WP_084178902.1

2. Phenylacetate-CoA ligase (hydroxyphenylacetate), EC 6.2.1.-
   ATP + CoA + 4-Hydroxyphenylacetate -> AMP + Diphosphate + 4 Hydroxyphenylacetyl CoA C29H42N7O18P3S  (cytosol)
   Genes: WP_029268875.1 or WP_084178895.1

3. Pyridoxal-5-phosphate synthase
   Glyceraldehyde 3-phosphate + L-Glutamine + Alpha-D-Ribose 5-phosphate -> L-Glutamate + H+ + 3 H2O + Phosphate + Pyridoxal 5'-phosphate  (cytosol)

4. Ornithine transacetylase, EC 2.3.1.35
   N2-Acetyl-L-ornithine + L-Glutamate <-> N-Acetyl-L-glutamate + Ornithine  (cytosol)
   Genes: WP_029266307.1 or WP_029270497.1

Subsystem: Amino Acid Metabolism